Target: RBM18
Organism: Homo sapiens
Evidence: text mining, prediction, high-throughput screens or automatic expansion of pathway diagrams; not curated as such by hand
Identifier: Q96H35
Protein name: Probable RNA-binding protein 18

Text-mined or predicted regulation:
Transcription factors without a cited paper, each regulates transcription of RBM18: E2F6, MYC [ENCODE-proximal]; ESR1, FOXA1, STAT1, TFAP2C [PAZAR, DoRothEA confidence D]; TAL1 [HOCOMOCO, PAZAR, DoRothEA confidence C]

Intercellular roles and location: intracellular